# Chromatin organisation > DNA methylation > RNA-independent DNA methylation > BRAT1-BRP1 anti-silencing regulator complex > component BRAT1

Organism: Oryza brachyantha
Source: MapMan bin assignment (PLAZA 5.0)

Genes assigned to this bin (1):
- LOC102709872 (ATPase family AAA domain-containing protein At1g05910)

Identifier: 12.5.2.6.1
Parent bin: Chromatin organisation > DNA methylation > RNA-independent DNA methylation > BRAT1-BRP1 anti-silencing regulator complex
